Lipid IV(A) biosynthesis in Pseudooctadecabacter jejudonensis

Class: Glycolipid biosynthesis. Proteins placed by automatic annotation (unreviewed entries).

Sub-pathway: lipid IV(A) from (3R)-3-hydroxytetradecanoyl-[acyl-carrier-protein] and UDP-N-acetyl-alpha-D-glucosamine
Step 2 of 6: UDP-3-O-acyl-N-acetylglucosamine deacetylase (EC 3.5.1.108). Genes: lpxC (PSJ8397_00714, A0A1Y5RLB5)
  a UDP-3-O-[(3R)-3-hydroxyacyl]-N-acetyl-alpha-D-glucosamine + H2O = a UDP-3-O-[(3R)-3-hydroxyacyl]-alpha-D-glucosamine + acetate [RHEA:67816]
Step 6 of 6: tetraacyldisaccharide 4'-kinase (EC 2.7.1.130). Genes: lpxK (PSJ8397_01760, A0A1Y5SAF4)
  a lipid A disaccharide + ATP = a lipid IVA + ADP + H(+) [RHEA:67840]
